TRNA-queuosine biosynthesis in Constantimarinum furrinae

Class: tRNA modification. Proteins placed by automatic annotation (unreviewed entries).

Member: tRNA-guanosine(34) preQ1 transglycosylase (EC 2.4.2.29). Genes: tgt (ALE3EI_0038, A0A7G8PQL3)
  7-aminomethyl-7-carbaguanine + guanosine(34) in tRNA = 7-aminomethyl-7-carbaguanosine(34) in tRNA + guanine [RHEA:24104]
Member: S-adenosylmethionine:tRNA ribosyltransferase-isomerase (EC 2.4.99.17). Genes: queA (ALE3EI_0373, A0A7G8PRJ4)
  7-aminomethyl-7-carbaguanosine(34) in tRNA + S-adenosyl-L-methionine = epoxyqueuosine(34) in tRNA + adenine + L-methionine + 2 H(+) [RHEA:32155]
Member: epoxyqueuosine reductase (EC 1.17.99.6). Genes: queG (ALE3EI_1251, A0A7G8PU00)
  epoxyqueuosine(34) in tRNA + AH2 = queuosine(34) in tRNA + A + H2O [RHEA:32159]
